# Two-component system - Bifidobacterium actinocoloniiforme
KEGG pathway bact02020
Organism: Bifidobacterium actinocoloniiforme (Prokaryotes > Bacteria > Actinomycetota > Bifidobacterium)
The steps and any description are KEGG's general ones. This genome's genes are matched to them by orthology.
Class: Environmental Information Processing > Signal transduction

[Genes]
AB656_07495: phosphate ABC transporter substrate-binding protein [K02040]
AB656_06110: peptidase [K08372; EC 3.4.21.-]
AB656_05770: hypothetical protein [K02313]
AB656_06900: [citrate [pro-3S]-lyase] ligase [K01910; EC 6.2.1.22]
AB656_06880: citrate lyase subunit gamma [K01646]
AB656_06885: citrate lyase subunit beta [K01644; EC 4.1.3.34]
AB656_06890: citrate lyase subunit alpha [K01643; EC 2.8.3.10]
AB656_06905: 2-(5'-triphosphoribosyl)-3'-dephospho CoA synthase [K05964; EC 2.7.7.61]
AB656_06915: triphosphoribosyl-dephospho-CoA synthase [K05966; EC 2.4.2.52]
AB656_06875: malate dehydrogenase [K00027; EC 1.1.1.38]
AB656_05230: antiporter [K07784]
AB656_05200: hypothetical protein [K12510]
AB656_05195: hypothetical protein [K12511]
AB656_00885: glutamine synthetase [K01915; EC 6.3.1.2]
AB656_03305: glutamine synthetase [K01915; EC 6.3.1.2]
AB656_00320: Crp/Fnr family transcriptional regulator [K10914]
AB656_04660: cytochrome
ubiquinol: oxidase subunit I [K00425; EC 7.1.1.7]
AB656_04655: cytochrome
